Organism: Thermus thermamylovorans. Proteins placed by automatic annotation (unreviewed entries).

Sub-pathway: FMN from riboflavin (ATP route)
Step 1 of 1: riboflavin kinase (EC 2.7.1.26); FAD synthase (EC 2.7.7.2). Genes: ribF (ETP66_02095, A0A4V2IV98)
  riboflavin + ATP = FMN + ADP + H(+) [RHEA:14357]
  FMN + ATP + H(+) = FAD + diphosphate [RHEA:17237]

Pathway: FMN biosynthesis (cofactor biosynthesis) in Thermus thermamylovorans.
